NAD salvage pathway I

Organism: Synechococcus elongatus PCC 7942
Source: SynelCyc 26.5
This pathway was predicted computationally in this organism.

Reaction steps:
1. nicotinate + 5-phospho-α-D-ribose 1-diphosphate + ATP + H2O => β-nicotinate D-ribonucleotide + diphosphate + ADP + phosphate (EC 6.3.4.21; NICOTINATEPRIBOSYLTRANS-RXN)
   enzyme: Nicotinic acid phosphoribosyltransferase-like, encoded by pncB (SYNPCC7942_0206)
   follows step 6
2. H+ + ATP + β-nicotinate D-ribonucleotide => diphosphate + nicotinate adenine dinucleotide (EC 2.7.7.18; NICONUCADENYLYLTRAN-RXN)
   enzyme: probable nicotinate-nucleotide adenylyltransferase, encoded by nadD (SYNPCC7942_0106)
3. ATP + nicotinate adenine dinucleotide + L-glutamine + H2O => H+ + L-glutamate + AMP + diphosphate + NAD+ (EC 6.3.5.1; NAD-SYNTH-GLN-RXN)
   enzyme: NAD+ synthetase, encoded by nadE (SYNPCC7942_0105)
4. H2O + NAD+ => 2 H+ + β-nicotinamide D-ribonucleotide + AMP (EC 3.6.1.22; NADPYROPHOSPHAT-RXN)
   enzyme: NAD pyrophosphatase, encoded by phoA (SYNPCC7942_1392); located in periplasm; evidence: computational, PMID 15189570
5. β-nicotinamide D-ribonucleotide + H2O => D-ribofuranose 5-phosphate + nicotinamide + H+ (EC 3.2.2.14; NMNNUCLEOSID-RXN)
   no enzyme is linked to this step in the database
6. nicotinamide + H2O => ammonium + nicotinate (EC 3.5.1.19; NICOTINAMID-RXN)
   enzyme: probable amidase, encoded by SYNPCC7942_1548

Genes (5): pncB, nadD, nadE, phoA, SYNPCC7942_1548

Identifier: PYRIDNUCSAL-PWY
Synonyms: pyridine nucleotide cycling; PNC VI pathway; nicotinamide adenine dinucleotide salvage
Pathway class: NAD Biosynthesis
Evidence: computational
